Organism: Capsella grandiflora
Source: CgrandifloraCyc enzyme list, placed on PMN pathways by enzyme name (computationally predicted pathway/genome database)

Reactions in order:
1. UDP-α-D-glucose + pelargonidin-3-O-β-D-glucoside => pelargonidin 3-O-sophoroside + UDP + H+ (EC 2.4.1.-)
   no enzyme is linked to this step in the database
2. UDP-β-L-rhamnose + pelargonidin-3-O-β-D-glucoside => pelargonidin-3-O-rutinoside + UDP + H+ (EC 2.4.1.-)
3. UDP-α-D-glucose + pelargonidin-3-O-rutinoside => pelargonidin-3-O-rutinoside-5-O-β-D-glucoside + UDP + H+ (EC 2.4.1.116)
4. pelargonidin-3-O-β-D-glucoside + UDP-α-D-glucose => pelargonidin-3,5-di-O-β-D-glucoside + UDP (EC 2.4.1)
   no enzyme is linked to this step in the database
5. pelargonidin-3-O-β-D-glucoside + malonyl-CoA => pelargonidin-3-O-(6-O-malonyl-β-D-glucoside) + coenzyme A (EC 2.3.1.171)
6. pelargonidin-3-O-β-D-glucoside + (E)-caffeoyl-CoA => pelargonidin 3-O-β-D-caffeoylglucoside + pelargonidin 3-O-β-D-caffeoylglucoside + coenzyme A (EC 2.3.1)
   no enzyme is linked to this step in the database
7. (E)-4-coumaroyl-CoA + pelargonidin-3-O-β-D-glucoside => pelargonidin 3-O-β-D-p-coumaroylglucoside + coenzyme A (EC 2.3.1.-)
8. UDP-α-D-glucose + pelargonidin 3-O-β-D-caffeoylglucoside => bisdemalonylsalvianin + UDP (EC 2.4.1)
   no enzyme is linked to this step in the database
   follows step 6
9. pelargonidin-3,5-di-O-β-D-glucoside + (E)-caffeoyl-CoA => bisdemalonylsalvianin + coenzyme A (EC 2.3.1)
   no enzyme is linked to this step in the database
   follows step 4
10. bisdemalonylsalvianin + malonyl-CoA => coenzyme A + monodemalonylsalvianin (EC 2.3.1.172)
   enzyme: malonyl-CoA:pelargonidin-3-O-(6-caffeoyl-beta-D-glucoside)-5-O-beta-D-glucoside 6-O-malonyltransferase, encoded by Cagra.19696s0001
   follows step 8
11. monodemalonylsalvianin + malonyl-CoA => salvianin + coenzyme A (EC 2.3.1.214)
   no enzyme is linked to this step in the database

Genes (1): Cagra.19696s0001

The pathway described above is: superpathway of anthocyanin biosynthesis (from pelargonidin 3-O-glucoside)

Identifier: PWY-5312
Pathway class: Anthocyanin Biosynthesis
Sub-pathways: salvianin biosynthesis
Expected taxonomic range: Spermatophyta
Expected taxonomic range: Magnoliopsida
References: PMID 11809447, 10066805, 10845463, 12481098, 15842621, 15165190, 11905966, 751641, 11598135

Summary (from the reference record of this pathway):
General background: The superpathway of anthocyanin biosynthesis that originates from pelargonidin 3-O-glucoside comprises the formation of compounds such as salvianin, anthocyanidin sophoroside and pelargondin conjugates. Those anthocyanins contribute to the wide variation of flower colors in various species being likewise attractive for pollinating insects and floriculturists. Salvianin, the predominant anthocyanin causing the scarlet flower coloration of Salvia splendens has two malonyl groups linked to the 4" and 6"-hydroxyl groups of the 5-glucosyl moiety [PMID 11809447]. Its biosynthesis represents a species-specific variety of the decoration of pelargonin that involves glucosylation and aromatic and aliphatic acylation to increase stability, solubility and color variation of the chromophoric anthocyanins [PMID 10066805] [PMID 10845463]. Anthocyanins are produced in two distinguished sets of reactions, the first one (early-stage) leading to the first stable anthocyanidin, i.e. anthocyanidin-3-O-glucosides and the second one (late-stage) comprising further modification of those compounds such as glycosylation, acylation and methylation. These late-stage reactions are concerned with fine adjustment for a variety of floral color which is diverse and less understood than the steps involved in the early-stage reactions [PMID 10066805] [PMID 10845463]. The decoration of pelargonidin is typical for a variety of plants such as Perilla frutescens, Verbena hybrida, Silene dioica [PMID 10066805] and Dahlia variabilis [PMID 12481098]. Many of the above mentioned plants are characterized by anthocyanins that are intermediately 5-O-glucosylated. Antocyanidins often occur as sophoroside, i.e. a diglucoside that consists of glucose attached to the 2''-O-position of the 3-O-glucose moiety of anthocyanidins. The anthocyanidin that confers the bright blue color to Ipomoea nil (a member of the Convolvulacea) is a sophoroside that forms a complex with several caffeoyl residues, known as Wedding Bells Anthocyanin (HBA). Reddish-brown flowers of dusky mutants of Ipomoea nil contain Heavenly Blue Antocyanin (WBA) representing the most favorite flower hue for Japanese floriculturists [PMID 15842621]. About the pathways: Salvianin Pelargonidin 3-O-β-D-glucoside represents the starting compound that is stepwise converted into bisdemalonylsalvianin, the precursor for the aliphatic acylation with malonyl-CoA. Those reactions involve 5-O-glucosylation [PMID 10066805] and 3-aromatic acylation with caffeic acid [PMID 10845463] which may proceed via two parallel pathway branches. Bisdemalonylsalvianin is further malonylated twice on its 5-O-glucosidic moiety which is carried out by two different regio-specific malonyltransferases [PMID 11598135] [PMID 15165190]. Pelargonidin conjugates The 5-O-glucosylation of anthocyanidin-3-O-glucosides, catalyzed by the anthocyanin 5-O-glucosyltransferase (5-GT) does not significantly change the color of anthocyanins but is important for further modification of anthocyanin molecules [PMID 11905966] [PMID 10066805]. A significant contribution to intensification of color and color shift towards blue is accomplished by aromatic acylation with hydroxycinnamic acids of the anthocyanin molecules due to a bathochromic shift. The enzyme catalyzing this step, anthocyanin 3-O-glucoside-6"-O-acyltransferase has been characterized in Perilla frutescens [PMID 10845463]. The exact metabolic succession of aromatic acylation (C-ring 3-position, A-ring 5-position) of the anthocyanin glucosides (mono-, diglucoside) is not known and may depend on the species involved. The malonylation of anthocyanins, for instance catalyzed by the anthocyanidin 3-O-glucoside-6"-O-malonyltransferase [PMID 12481098] generally occurs under strict regiocontrol during the late stage of their biosynthesis. Other modifications of the anthocyanins involve further glycosylations catalyzed by anthocyanidin 3-O-glucoside-6"-O-rhamnosyltransferase and anthocyanidin 3-O-rutinoside-5-O-glucosyltransferase [PMID 751641]. Anthocyanin sophoroside The crucial step in the formation of anthocyanidin sophoroside as precursors for HBA and WBA in Ipomoea is catalyzed by the anthocyanidin 3-O-glucoside 2-O''-glucosyltransferase (3GGT). The enzyme adds glucose to anthocyanidin 3-glucosides at the 2''-O-position of the glucose moiety forming the corresponding sophorosides. Although the enzyme accepts all three major anthocyanidin 3-O-glucoside, anthocyanidin 3,5-diglucoside are not suitable substrates for the 3GGT [PMID 15842621].
